Pathway: Phototransduction - fly - Nyctereutes procyonoides (raccoon dog)
KEGG pathway npo04745
Organism: Nyctereutes procyonoides (raccoon dog) (Eukaryotes > Animals > Mammals > Carnivora)
Derived from the reference map by orthology, which does not show that the pathway is active here.
Class: Organismal Systems > Sensory system

Phototransduction is the process that converts the signal of light (photons) into a change of membrane potential in photoreceptor cells. Drosophila visual signaling is initiated with the activation of rhodopsin by light. Rhodopsin is composed of a protein, opsin, covalently linked to a chromophore, 3-hydroxy-11-cis-retinal. Upon absorption of a light photon the chromophore is isomerized from the 11-cis to the all-trans configuration which induces a structural change that activates the opsin. This photoconversion activates heterotrimeric Gq protein via GTP-GDP exchange, releasing the G(alpha)q subunit. G(alpha)q activates PLC, generating InsP3 and DAG from PIP2. DAG may further release polyunsaturated fatty acids (PUFAs) via action of DAG lipase. This reaction leads to the opening of cation-selective channels (trp and trpl genes) and causes the depolarization of the photoreceptor cells. The transduction proteins rhodopsin, G(alpha)q, PLC, PKC, TRP, and TRPL are coordinated by a polymer of INAD scaffold proteins.

## Interactions and regulation (reference wiring, genes placed by orthology)
- Key: -> activation, -| inhibition, => induced expression, =| repressed expression, --- binding, -+- dissociation, ..> indirect effect, -/- lost interaction, ... state change.
- CALM1 group (CALM1, CALML6, CALM3, CALML4, CALM2, CALML5, 129513685 [CALM]) --- MYO3B/MYO3A
- MYO3B/MYO3A --- ACTG1/ACTB
- GNAQ/GNG13 -> PLCB1 group (PLCB1, PLCB4, PLCB3, PLCB2)
- PLCB1 group -> Diacylglycerol; D-myo-Inositol 1,4,5-trisphosphate
- Diacylglycerol -> PRKCA
- PRKCA -> TRPC4 (phosphorylation)
- D-myo-Inositol 1,4,5-trisphosphate -> ITPR1
- Arachidonate -> TRPC4
- Calcium cation -> PRKCA
- Calcium cation --- CALM1 group
- Calcium cation ..> TRPC4

## Genes
- GRK2 (129502957): beta-adrenergic-receptor kinase [K00910; EC 2.7.11.15]
- GRK3 (129507881): beta-adrenergic-receptor kinase [K00910; EC 2.7.11.15]
- CALM1 (129495972): calmodulin-1 [K02183]
- CALML6 (129497741): calmodulin-like protein 6 [K02183]
- CALM3 (129500769): calmodulin-3 [K02183]
- CALML4 (129506414): calmodulin-like protein 4 isoform X1 [K02183]
- CALM2 (129511712): calmodulin-2 isoform X1 [K02183]
- 129513685: calmodulin-like protein 3 [K02183]
- CALML5 (129513765): calmodulin-like protein 5 [K02183]
- PRKCA (129494612): protein kinase C alpha type [K02677; EC 2.7.11.13]
- CAMK2G (129509461): calcium/calmodulin-dependent protein kinase type II subunit gamma isoform X1 [K04515; EC 2.7.11.17]
- CAMK2A (129509507): calcium/calmodulin-dependent protein kinase type II subunit alpha isoform X1 [K04515; EC 2.7.11.17]
- CAMK2B (129515997): calcium/calmodulin-dependent protein kinase type II subunit beta isoform X1 [K04515; EC 2.7.11.17]
- CAMK2D (129521159): calcium/calmodulin-dependent protein kinase type II subunit delta isoform X1 [K04515; EC 2.7.11.17]
- GNG13 (129519415): guanine nucleotide-binding protein G(I)/G(S)/G(O) subunit gamma-13 [K04547]
- GNAQ (129500644): guanine nucleotide-binding protein G(q) subunit alpha [K04634]
- ITPR1 (129521608): inositol 1,4,5-trisphosphate receptor type 1 isoform X1 [K04958]
- TRPC4 (129504574): short transient receptor potential channel 4 [K04967]
- ACTG1 (129508542): actin, cytoplasmic 2 [K05692]
- ACTB (129519522): actin, cytoplasmic 1 [K05692]
- PLCB1 (129496894): 1-phosphatidylinositol 4,5-bisphosphate phosphodiesterase beta-1 isoform X1 [K05858; EC 3.1.4.11]
- PLCB4 (129497646): 1-phosphatidylinositol 4,5-bisphosphate phosphodiesterase beta-4 isoform X1 [K05858; EC 3.1.4.11]
- PLCB3 (129500550): 1-phosphatidylinositol 4,5-bisphosphate phosphodiesterase beta-3 [K05858; EC 3.1.4.11]
- PLCB2 (129504276): 1-phosphatidylinositol 4,5-bisphosphate phosphodiesterase beta-2 isoform X1 [K05858; EC 3.1.4.11]
- MYO3B (129498415): myosin-IIIb [K08834; EC 2.7.11.1]
- MYO3A (129513935): myosin-IIIa [K08834; EC 2.7.11.1]
- DAGLA (129501883): diacylglycerol lipase-alpha isoform X1 [K13806; EC 3.1.1.116]
- DAGLB (129519957): diacylglycerol lipase-beta isoform X1 [K13806; EC 3.1.1.116]
- PPEF2 (129501818): LOW QUALITY PROTEIN: serine\/threonine-protein phosphatase with EF-hands 2 [K13807; EC 3.1.3.16]
- PPEF1 (129518250): serine\/threonine-protein phosphatase with EF-hands 1 [K13807; EC 3.1.3.16]
